# beta-Alanine metabolism - Megasphaera stantonii
KEGG pathway meg00410
Organism: Megasphaera stantonii (Prokaryotes > Bacteria > other Bacillota > Megasphaera)
Genes are placed on KEGG's reference pathway by orthology. The organism may not use every step.
Class: Metabolism > Metabolism of other amino acids

[Reactions]
  Propanoyl-CoA <=> Propenoyl-CoA. Electron-transferring flavoprotein + Propanoyl-CoA <=> Reduced electron-transferring flavoprotein + Propenoyl-CoA (R04432, EC 1.3.8.1). Catalysed by butyryl-CoA dehydrogenase: DKB62_02815, DKB62_11425, DKB62_04105, DKB62_06330, DKB62_06500.
  beta-Alanine <=> 3-Oxopropanoate. beta-Alanine + 2-Oxoglutarate <=> 3-Oxopropanoate + L-Glutamate (R00908, EC 2.6.1.120). Catalysed by beta-alanine---2-oxoglutarate transaminase: DKB62_06635.
  beta-Alanine => Pantothenate. ATP + (R)-Pantoate + beta-Alanine <=> AMP + Diphosphate + Pantothenate (R02473, EC 6.3.2.1). Catalysed by pantoate--beta-alanine ligase: DKB62_06845.
  L-Aspartate => beta-Alanine. L-Aspartate <=> beta-Alanine + CO2 (R00489, EC 4.1.1.11). Catalysed by aspartate 1-decarboxylase: DKB62_06850.
  3-Aminopropanal => beta-Alanine. 3-Aminopropanal + NAD+ + H2O <=> beta-Alanine + NADH + H+ (R00904, EC 1.2.1.3). Catalysed by aldehyde dehydrogenase (NAD+): DKB62_02315.
  4-Aminobutyraldehyde => 4-Aminobutanoate. 4-Aminobutyraldehyde + NAD+ + H2O <=> 4-Aminobutanoate + NADH + H+ (R02549, EC 1.2.1.3). Catalysed by aldehyde dehydrogenase (NAD+): DKB62_02315.
